EMBL GEMs Roseivivax atlanticus 22II s10s: Methylglyoxal Metabolism
Organism: Roseivivax atlanticus 22II s10s
5 reactions and 7 genes.
The model file names no subsystems; reactions are grouped by the subsystem or pathway that their identifiers have in BiGG, VMH, KEGG or MetaCyc, so a group may be only a fragment of its pathway.

1. Lacaldehyde reductase (R-propane-1,2-diol forming), EC 1.1.1.77
   H+ + D-Lactaldehyde + NADH <=> (R)-Propane-1,2-diol + NAD+  (cytosol)
   Genes: WP_043846910.1

2. Methylglyoxal synthase, EC 4.2.3.3
   Dihydroxyacetone phosphate => Methylglyoxal + Phosphate  (cytosol)
   Genes: WP_051487535.1 (can also be spontaneous)

3. Aldose reductase (methylglyoxal), EC 1.1.1.-
   H+ + Methylglyoxal + NADPH => Acetol + NADP+  (cytosol)
   Genes: WP_051487787.1

4. Lactoylglutathione lyase, EC 4.4.1.5
   Reduced glutathione + Methylglyoxal => (R)-S-Lactoylglutathione  (cytosol)
   Genes: WP_043842060.1 or WP_043843131.1 or WP_043845360.1

5. Hydroxyacylglutathione hydrolase, EC 3.1.2.6
   H2O + (R)-S-Lactoylglutathione => Reduced glutathione + H+ + D-Lactate  (cytosol)
   Genes: WP_043841103.1

Genes: WP_051487787.1, WP_043841103.1, WP_043846910.1, WP_043842060.1, WP_043843131.1, WP_043845360.1, WP_051487535.1